A KEGG organism pathway
Organism: Pseudomonas abietaniphila (Prokaryotes > Bacteria > other Gammaproteobacteria > Pseudomonas)
Derived from the reference map by orthology, which does not show that the pathway is active here.
Only part of this genome's gene assignments is listed here.

Reactions
* Sulfate => Adenylyl sulfate. ATP + Sulfate <=> Diphosphate + Adenylyl sulfate (R00529, EC 2.7.7.4). Catalysed by bifunctional enzyme CysN/CysC: cysN (ABDX87_08815); sulfate adenylyltransferase subunit 2: cysD (ABDX87_08820).
* (2S,4S)-4-Hydroxy-2,3,4,5-tetrahydrodipicolinate => 2,3,4,5-Tetrahydrodipicolinate. 2,3,4,5-Tetrahydrodipicolinate + NAD+ + H2O <=> (2S,4S)-4-Hydroxy-2,3,4,5-tetrahydrodipicolinate + NADH + H+ (R04198, EC 1.17.1.8). Catalysed by 4-hydroxy-tetrahydrodipicolinate reductase: dapB (ABDX87_17730).
* (2S,4S)-4-Hydroxy-2,3,4,5-tetrahydrodipicolinate => 2,3,4,5-Tetrahydrodipicolinate. 2,3,4,5-Tetrahydrodipicolinate + NADP+ + H2O <=> (2S,4S)-4-Hydroxy-2,3,4,5-tetrahydrodipicolinate + NADPH + H+ (R04199, EC 1.17.1.8). Catalysed by 4-hydroxy-tetrahydrodipicolinate reductase: dapB.

Other genes on the map
* asd (ABDX87_24305): aspartate-semialdehyde dehydrogenase [K00133; EC 1.2.1.11]

Name of this pathway: Monobactam biosynthesis - Pseudomonas abietaniphila
KEGG pathway pabn00261
Class: Metabolism > Biosynthesis of other secondary metabolites
